Organism: Actinidia chinensis
Source: MapMan bin assignment (PLAZA 5.0)

Genes assigned to this bin (2):
- Actinidia19941
- Actinidia36575

MapMan bin: Chromatin organisation > post-translational histone modification > histone deacetylation > HD1 histone deacetylase family > class-I histone deacetylase activities > SNL-HDA19 histone deacetylase complex > associated component HDC1/Rxt3
Identifier: 12.3.2.1.1.2.5
Parent bin: Chromatin organisation > post-translational histone modification > histone deacetylation > HD1 histone deacetylase family > class-I histone deacetylase activities > SNL-HDA19 histone deacetylase complex
